Fructose and mannose metabolism - Tripterygium wilfordii (thunder duke vine)
KEGG pathway twl00051
Organism: Tripterygium wilfordii (thunder duke vine) (Eukaryotes > Plants > Eudicots > Bittersweet family)
The steps and any description are KEGG's general ones. This genome's genes are matched to them by orthology.
Class: Metabolism > Carbohydrate metabolism

GDP-Man biosynthesis, Man => GDP-Man (module M01015, complete in this genome)
Step 1: D-Mannose => D-Mannose 6-phosphate. ATP + D-Mannose <=> ADP + D-Mannose 6-phosphate (R01326, EC 2.7.1.1). Catalysed by hexokinase: 119986101, 119997707, 120004031, 120005880, 120007649, 120008893, 120010289, 120012324.
Step 2: D-Mannose 6-phosphate <=> D-Mannose 1-phosphate (R01818, EC 5.4.2.8). Catalysed by phosphomannomutase: 119982004, 119982005, 119982886, 119983315.
Step 3: D-Mannose 1-phosphate => GDP-mannose. GTP + D-Mannose 1-phosphate <=> Diphosphate + GDP-mannose (R00885, EC 2.7.7.13). Catalysed by mannose-1-phosphate guanylyltransferase: 119981273, 119989698, 119995072, 119999522, 120009197, 120017216.

GDP-L-Fuc biosynthesis, GDP-Man => GDP-L-Fuc (module M01016, complete in this genome)
Step 1: GDP-mannose => GDP-4-dehydro-6-deoxy-D-mannose. GDP-mannose <=> GDP-4-dehydro-6-deoxy-D-mannose + H2O (R00888, EC 4.2.1.47). Catalysed by GDPmannose 4,6-dehydratase: 119997611, 120015296.
Step 2: GDP-4-dehydro-6-deoxy-D-mannose => GDP-L-fucose. GDP-L-fucose + NADP+ <=> GDP-4-dehydro-6-deoxy-D-mannose + NADPH + H+ (R05692, EC 1.1.1.271). Catalysed by GDP-L-fucose synthase: 119996567.

Further reactions
* D-Fructose 6-phosphate <=> D-Mannose 6-phosphate. D-Mannose 6-phosphate <=> D-Fructose 6-phosphate (R00772, EC 5.3.1.8). Catalysed by mannose-6-phosphate isomerase: 119987451, 119998687.
* D-Fructose => D-Fructose 6-phosphate. ATP + D-Fructose <=> ADP + D-Fructose 6-phosphate (R00760, EC 2.7.1.1, 2.7.1.4). Catalysed by hexokinase: 119986101, 119997707, 120004031, 120005880, 120007649, 120008893, 120010289, 120012324; fructokinase: 119980270, 119982164, 119984134, 119985097, 119995203, 120004752, 120007931.
* D-Fructose 6-phosphate => D-Fructose 1,6-bisphosphate. ATP + D-Fructose 6-phosphate <=> ADP + D-Fructose 1,6-bisphosphate (R00756, EC 2.7.1.11). Catalysed by 6-phosphofructokinase 1: 119985792, 119995366, 119996636, 119997394, 120005564, 120007057, 120012760.
* D-Fructose 1,6-bisphosphate => D-Fructose 6-phosphate. D-Fructose 1,6-bisphosphate + H2O <=> D-Fructose 6-phosphate + Orthophosphate (R00762, EC 3.1.3.11). Catalysed by fructose-1,6-bisphosphatase I: 119982142, 119983591, 119984053, 119988575, 119998413.
* D-Fructose 6-phosphate <=> D-Fructose 1,6-bisphosphate. Diphosphate + D-Fructose 6-phosphate <=> Orthophosphate + D-Fructose 1,6-bisphosphate (R00764, EC 2.7.1.90). Catalysed by diphosphate-dependent phosphofructokinase: 119989990, 119990860, 119999228, 120010332.
* D-Fructose 1,6-bisphosphate <=> D-Glyceraldehyde 3-phosphate. D-Fructose 1,6-bisphosphate <=> Glycerone phosphate + D-Glyceraldehyde 3-phosphate (R01068, EC 4.1.2.13). Catalysed by fructose-bisphosphate aldolase, class I: 119982008, 119985415, 119991177, 119993409, 119998698, 120002438, 120002835, 120013352, 120013440.
* D-Glyceraldehyde 3-phosphate <=> Glycerone phosphate (R01015, EC 5.3.1.1). Catalysed by triosephosphate isomerase (TIM): 119991067, 119991716, 120001285, 120002809, 120007955.
* beta-D-Fructose 2,6-bisphosphate => D-Fructose 6-phosphate. beta-D-Fructose 2,6-bisphosphate + H2O <=> D-Fructose 6-phosphate + Orthophosphate (R00763, EC 3.1.3.46). Catalysed by 6-phosphofructo-2-kinase / fructose-2,6-biphosphatase 3: 120002347, 120007403.
* D-Fructose 1-phosphate <=> Glycerone phosphate + D-Glyceraldehyde (R02568, EC 4.1.2.13). Catalysed by fructose-bisphosphate aldolase, class I: 119982008, 119985415, 119991177, 119993409, 119998698, 120002438, 120002835, 120013352, 120013440.
* beta-D-Fructose 2,6-bisphosphate => beta-D-Fructose 6-phosphate. beta-D-Fructose 2,6-bisphosphate + H2O <=> beta-D-Fructose 6-phosphate + Orthophosphate (R02731, EC 3.1.3.46). Catalysed by 6-phosphofructo-2-kinase / fructose-2,6-biphosphatase 3: 120002347, 120007403.
* 1,4-beta-D-Mannan => D-Mannose. 1,4-beta-D-Mannan + (n-1) H2O <=> n D-Mannose (R01332, EC 3.2.1.78). Catalysed by mannan endo-1,4-beta-mannosidase: 119981956, 119981957, 119982812, 119982814, 119992212, 119995067, 119999678, 120000403, 120000542.
* ADP-mannose => D-Mannose 1-phosphate. ADP-mannose + H2O <=> AMP + D-Mannose 1-phosphate (R02677, EC 3.6.1.21). Catalysed by ADP-sugar diphosphatase: 119980619.
* D-Sorbitol <=> D-Fructose. D-Sorbitol + NAD+ <=> D-Fructose + NADH + H+ (R00875, EC 1.1.1.14). Catalysed by L-iditol 2-dehydrogenase: 119983800, 120004011.
* alpha-D-Glucose <=> D-Fructose (R00878, EC 5.3.1.5). Catalysed by xylose isomerase: 119992480, 119996998.

Compounds on the reference map, across all species
D-Fructose 6-phosphate; D-Fructose; GDP-mannose; Glycerone phosphate; D-Glyceraldehyde 3-phosphate; D-Mannose; (S)-Lactate; L-Sorbose; alpha-D-Glucose; D-Mannose 6-phosphate; GDP-L-fucose; D-Fructose 1,6-bisphosphate; Mannitol; (S)-Lactaldehyde; Mannan; L-Rhamnose; D-Glyceraldehyde; D-Mannose 1-phosphate; D-Mannitol 1-phosphate; beta-D-Fructose 2,6-bisphosphate; D-Sorbitol; L-Rhamnulose; GDP-D-mannuronate; L-Fucose; D-Fructose 1-phosphate; Sorbitol 6-phosphate; L-Fuculose 1-phosphate; L-Rhamnulose 1-phosphate; GDP-4-dehydro-6-deoxy-D-mannose; Fructan; D-Allose; L-Fuconate; L-Fuculose; (Alginate)n; L-Rhamnonate; L-Rhamnofuranose; 1,4-beta-D-Mannan; Sorbose 1-phosphate; D-Allose 6-phosphate; GDP-6-deoxy-D-talose; L-Fucose 1-phosphate; L-Rhamnono-1,4-lactone; GDP-6-deoxy-D-mannose; beta-D-Fructose 2-phosphate; 2-Dehydro-3-deoxy-L-fuconate; 2-Dehydro-3-deoxy-L-rhamnonate; (beta-D-Mannuronate)n; Oligouronide with 4-deoxy-alpha-L-erythro-hex-4-enopyranuronosyl group; ADP-mannose; 2-(alpha-D-Mannosyl)-3-phosphoglycerate; 2-O-(alpha-D-Mannosyl)-D-glycerate; L-Fucono-1,5-lactone; D-Allulose 6-phosphate; 2,4-Diketo-3-deoxy-L-fuconate; beta-L-Fucopyranose

Modules complete in this genome
* GDP-L-Fuc biosynthesis, GDP-Man => GDP-L-Fuc (M01016)
* GDP-Man biosynthesis, Man => GDP-Man (M01015)
* GDP-Man biosynthesis, Fru-6P => GDP-Man (M01000)

Related pathways
* Glycolysis / Gluconeogenesis; Galactose metabolism; Ascorbate and aldarate metabolism; N-Glycan biosynthesis; Amino sugar and nucleotide sugar metabolism; Pyruvate metabolism
